# Carubv10020399m.g targets (part 1 of 5)

Organism: Capsella rubella
Source: PlantRegMap
Method: promoter scan with the factor's binding motif, no further support

Genes with the motif in their promoter (6753):
Carubv10000015m.g, Carubv10000021m.g, Carubv10000022m.g, Carubv10000025m.g, Carubv10000026m.g, Carubv10000028m.g, Carubv10000038m.g, Carubv10000039m.g, Carubv10000040m.g, Carubv10000043m.g, Carubv10000047m.g, Carubv10000051m.g, Carubv10000054m.g, Carubv10000056m.g, Carubv10000059m.g, Carubv10000062m.g, Carubv10000065m.g, Carubv10000066m.g, Carubv10000068m.g, Carubv10000072m.g, Carubv10000085m.g, Carubv10000087m.g, Carubv10000089m.g, Carubv10000094m.g, Carubv10000095m.g,
Carubv10000096m.g, Carubv10000097m.g, Carubv10000099m.g, Carubv10000104m.g, Carubv10000105m.g, Carubv10000114m.g, Carubv10000120m.g, Carubv10000121m.g, Carubv10000122m.g, Carubv10000123m.g, Carubv10000128m.g, Carubv10000134m.g, Carubv10000138m.g, Carubv10000150m.g, Carubv10000155m.g, Carubv10000160m.g, Carubv10000168m.g, Carubv10000172m.g, Carubv10000177m.g, Carubv10000179m.g, Carubv10000180m.g, Carubv10000181m.g, Carubv10000183m.g, Carubv10000186m.g, Carubv10000192m.g,
Carubv10000197m.g, Carubv10000198m.g, Carubv10000200m.g, Carubv10000217m.g, Carubv10000220m.g, Carubv10000224m.g, Carubv10000228m.g, Carubv10000229m.g, Carubv10000233m.g, Carubv10000234m.g, Carubv10000235m.g, Carubv10000237m.g, Carubv10000240m.g, Carubv10000247m.g, Carubv10000253m.g, Carubv10000254m.g, Carubv10000256m.g, Carubv10000257m.g, Carubv10000268m.g, Carubv10000279m.g, Carubv10000287m.g, Carubv10000294m.g, Carubv10000299m.g, Carubv10000300m.g, Carubv10000301m.g,
Carubv10000302m.g, Carubv10000305m.g, Carubv10000306m.g, Carubv10000307m.g, Carubv10000311m.g, Carubv10000313m.g, Carubv10000316m.g, Carubv10000318m.g, Carubv10000340m.g, Carubv10000342m.g, Carubv10000344m.g, Carubv10000349m.g, Carubv10000353m.g, Carubv10000354m.g, Carubv10000366m.g, Carubv10000367m.g, Carubv10000368m.g, Carubv10000369m.g, Carubv10000370m.g, Carubv10000372m.g, Carubv10000379m.g, Carubv10000389m.g, Carubv10000391m.g, Carubv10000394m.g, Carubv10000396m.g,
Carubv10000397m.g, Carubv10000400m.g, Carubv10000404m.g, Carubv10000414m.g, Carubv10000415m.g, Carubv10000416m.g, Carubv10000418m.g, Carubv10000421m.g, Carubv10000422m.g, Carubv10000423m.g, Carubv10000438m.g, Carubv10000442m.g, Carubv10000445m.g, Carubv10000446m.g, Carubv10000448m.g, Carubv10000453m.g, Carubv10000457m.g, Carubv10000460m.g, Carubv10000464m.g, Carubv10000465m.g, Carubv10000466m.g, Carubv10000469m.g, Carubv10000472m.g, Carubv10000478m.g, Carubv10000481m.g,
Carubv10000485m.g, Carubv10000486m.g, Carubv10000488m.g, Carubv10000489m.g, Carubv10000490m.g, Carubv10000498m.g, Carubv10000501m.g, Carubv10000503m.g, Carubv10000505m.g, Carubv10000510m.g, Carubv10000512m.g, Carubv10000513m.g, Carubv10000522m.g, Carubv10000523m.g, Carubv10000524m.g, Carubv10000525m.g, Carubv10000528m.g, Carubv10000530m.g, Carubv10000538m.g, Carubv10000539m.g, Carubv10000544m.g, Carubv10000547m.g, Carubv10000548m.g, Carubv10000550m.g, Carubv10000553m.g,
Carubv10000560m.g, Carubv10000563m.g, Carubv10000566m.g, Carubv10000569m.g, Carubv10000573m.g, Carubv10000575m.g, Carubv10000576m.g, Carubv10000578m.g, Carubv10000580m.g, Carubv10000581m.g, Carubv10000582m.g, Carubv10000590m.g, Carubv10000596m.g, Carubv10000597m.g, Carubv10000599m.g, Carubv10000601m.g, Carubv10000602m.g, Carubv10000604m.g, Carubv10000611m.g, Carubv10000612m.g, Carubv10000614m.g, Carubv10000615m.g, Carubv10000625m.g, Carubv10000626m.g, Carubv10000634m.g,
Carubv10000639m.g, Carubv10000640m.g, Carubv10000643m.g, Carubv10000657m.g, Carubv10000659m.g, Carubv10000660m.g, Carubv10000661m.g, Carubv10000662m.g, Carubv10000674m.g, Carubv10000678m.g, Carubv10000680m.g, Carubv10000682m.g, Carubv10000683m.g, Carubv10000685m.g, Carubv10000686m.g, Carubv10000688m.g, Carubv10000690m.g, Carubv10000697m.g, Carubv10000699m.g, Carubv10000702m.g, Carubv10000704m.g, Carubv10000705m.g, Carubv10000708m.g, Carubv10000715m.g, Carubv10000725m.g,
Carubv10000731m.g, Carubv10000732m.g, Carubv10000735m.g, Carubv10000736m.g, Carubv10000752m.g, Carubv10000764m.g, Carubv10000765m.g, Carubv10000766m.g, Carubv10000778m.g, Carubv10000780m.g, Carubv10000788m.g, Carubv10000792m.g, Carubv10000796m.g, Carubv10000798m.g, Carubv10000799m.g, Carubv10000803m.g, Carubv10000809m.g, Carubv10000813m.g, Carubv10000815m.g, Carubv10000827m.g, Carubv10000832m.g, Carubv10000836m.g, Carubv10000839m.g, Carubv10000845m.g, Carubv10000846m.g,
Carubv10000855m.g, Carubv10000861m.g, Carubv10000862m.g, Carubv10000872m.g, Carubv10000873m.g, Carubv10000876m.g, Carubv10000878m.g, Carubv10000886m.g, Carubv10000893m.g, Carubv10000895m.g, Carubv10000897m.g, Carubv10000906m.g, Carubv10000907m.g, Carubv10000916m.g, Carubv10000921m.g, Carubv10000928m.g, Carubv10000932m.g, Carubv10000937m.g, Carubv10000941m.g, Carubv10000955m.g, Carubv10000959m.g, Carubv10000965m.g, Carubv10000966m.g, Carubv10000970m.g, Carubv10000974m.g,
Carubv10000978m.g, Carubv10000986m.g, Carubv10000988m.g, Carubv10000990m.g, Carubv10000994m.g, Carubv10001003m.g, Carubv10001006m.g, Carubv10001019m.g, Carubv10001021m.g, Carubv10001030m.g, Carubv10001032m.g, Carubv10001034m.g, Carubv10001041m.g, Carubv10001042m.g, Carubv10001050m.g, Carubv10001054m.g, Carubv10001055m.g, Carubv10001061m.g, Carubv10001065m.g, Carubv10001069m.g, Carubv10001076m.g, Carubv10001077m.g, Carubv10001078m.g, Carubv10001097m.g, Carubv10001098m.g,
Carubv10001103m.g, Carubv10001110m.g, Carubv10001111m.g, Carubv10001116m.g, Carubv10001122m.g, Carubv10001125m.g, Carubv10001126m.g, Carubv10001130m.g, Carubv10001133m.g, Carubv10001136m.g, Carubv10001144m.g, Carubv10001145m.g, Carubv10001149m.g, Carubv10001150m.g, Carubv10001157m.g, Carubv10001158m.g, Carubv10001160m.g, Carubv10001161m.g, Carubv10001164m.g, Carubv10001167m.g, Carubv10001168m.g, Carubv10001170m.g, Carubv10001180m.g, Carubv10001184m.g, Carubv10001186m.g,
Carubv10001188m.g, Carubv10001197m.g, Carubv10001201m.g, Carubv10001202m.g, Carubv10001204m.g, Carubv10001209m.g, Carubv10001210m.g, Carubv10001212m.g, Carubv10001217m.g, Carubv10001218m.g, Carubv10001219m.g, Carubv10001224m.g, Carubv10001232m.g, Carubv10001233m.g, Carubv10001246m.g, Carubv10001247m.g, Carubv10001250m.g, Carubv10001251m.g, Carubv10001257m.g, Carubv10001261m.g, Carubv10001270m.g, Carubv10001271m.g, Carubv10001277m.g, Carubv10001280m.g, Carubv10001282m.g,
Carubv10001285m.g, Carubv10001286m.g, Carubv10001292m.g, Carubv10001296m.g, Carubv10001298m.g, Carubv10001304m.g, Carubv10001306m.g, Carubv10001307m.g, Carubv10001310m.g, Carubv10001311m.g, Carubv10001315m.g, Carubv10001324m.g, Carubv10001325m.g, Carubv10001331m.g, Carubv10001336m.g, Carubv10001339m.g, Carubv10001340m.g, Carubv10001347m.g, Carubv10001348m.g, Carubv10001353m.g, Carubv10001357m.g, Carubv10001359m.g, Carubv10001365m.g, Carubv10001367m.g, Carubv10001368m.g,
Carubv10001372m.g, Carubv10001373m.g, Carubv10001391m.g, Carubv10001392m.g, Carubv10001393m.g, Carubv10001394m.g, Carubv10001400m.g, Carubv10001403m.g, Carubv10001407m.g, Carubv10001410m.g, Carubv10001412m.g, Carubv10001413m.g, Carubv10001418m.g, Carubv10001419m.g, Carubv10001422m.g, Carubv10001427m.g, Carubv10001438m.g, Carubv10001450m.g, Carubv10001454m.g, Carubv10001456m.g, Carubv10001462m.g, Carubv10001466m.g, Carubv10001472m.g, Carubv10001479m.g, Carubv10001480m.g,
Carubv10001482m.g, Carubv10001483m.g, Carubv10001502m.g, Carubv10001504m.g, Carubv10001507m.g, Carubv10001508m.g, Carubv10001512m.g, Carubv10001513m.g, Carubv10001515m.g, Carubv10001518m.g, Carubv10001523m.g, Carubv10001525m.g, Carubv10001529m.g, Carubv10001530m.g, Carubv10001531m.g, Carubv10001533m.g, Carubv10001535m.g, Carubv10001536m.g, Carubv10001539m.g, Carubv10001543m.g, Carubv10001544m.g, Carubv10001548m.g, Carubv10001551m.g, Carubv10001552m.g, Carubv10001556m.g,
Carubv10001560m.g, Carubv10001562m.g, Carubv10001563m.g, Carubv10001566m.g, Carubv10001569m.g, Carubv10001570m.g, Carubv10001580m.g, Carubv10001581m.g, Carubv10001582m.g, Carubv10001591m.g, Carubv10001596m.g, Carubv10001609m.g, Carubv10001612m.g, Carubv10001619m.g, Carubv10001621m.g, Carubv10001624m.g, Carubv10001632m.g, Carubv10001636m.g, Carubv10001637m.g, Carubv10001641m.g, Carubv10001643m.g, Carubv10001653m.g, Carubv10001658m.g, Carubv10001662m.g, Carubv10001665m.g,
Carubv10001673m.g, Carubv10001678m.g, Carubv10001680m.g, Carubv10001682m.g, Carubv10001690m.g, Carubv10001699m.g, Carubv10001709m.g, Carubv10001712m.g, Carubv10001714m.g, Carubv10001717m.g, Carubv10001719m.g, Carubv10001720m.g, Carubv10001723m.g, Carubv10001729m.g, Carubv10001741m.g, Carubv10001745m.g, Carubv10001749m.g, Carubv10001760m.g, Carubv10001761m.g, Carubv10001764m.g, Carubv10001767m.g, Carubv10001770m.g, Carubv10001782m.g, Carubv10001783m.g, Carubv10001785m.g,
Carubv10001798m.g, Carubv10001802m.g, Carubv10001809m.g, Carubv10001812m.g, Carubv10001813m.g, Carubv10001829m.g, Carubv10001831m.g, Carubv10001833m.g, Carubv10001835m.g, Carubv10001836m.g, Carubv10001840m.g, Carubv10001853m.g, Carubv10001854m.g, Carubv10001856m.g, Carubv10001860m.g, Carubv10001863m.g, Carubv10001865m.g, Carubv10001866m.g, Carubv10001870m.g, Carubv10001875m.g, Carubv10001876m.g, Carubv10001882m.g, Carubv10001885m.g, Carubv10001889m.g, Carubv10001894m.g,
Carubv10001895m.g, Carubv10001901m.g, Carubv10001902m.g, Carubv10001903m.g, Carubv10001904m.g, Carubv10001907m.g, Carubv10001908m.g, Carubv10001909m.g, Carubv10001910m.g, Carubv10001920m.g, Carubv10001921m.g, Carubv10001923m.g, Carubv10001924m.g, Carubv10001926m.g, Carubv10001927m.g, Carubv10001928m.g, Carubv10001934m.g, Carubv10001935m.g, Carubv10001936m.g, Carubv10001946m.g, Carubv10001948m.g, Carubv10001949m.g, Carubv10001950m.g, Carubv10001951m.g, Carubv10001956m.g,
Carubv10001958m.g, Carubv10001959m.g, Carubv10001963m.g, Carubv10001974m.g, Carubv10001975m.g, Carubv10001976m.g, Carubv10001984m.g, Carubv10001987m.g, Carubv10001993m.g, Carubv10001996m.g, Carubv10002004m.g, Carubv10002007m.g, Carubv10002008m.g, Carubv10002010m.g, Carubv10002015m.g, Carubv10002027m.g, Carubv10002033m.g, Carubv10002038m.g, Carubv10002045m.g, Carubv10002047m.g, Carubv10002052m.g, Carubv10002057m.g, Carubv10002059m.g, Carubv10002062m.g, Carubv10002064m.g,
Carubv10002078m.g, Carubv10002081m.g, Carubv10002084m.g, Carubv10002088m.g, Carubv10002090m.g, Carubv10002094m.g, Carubv10002097m.g, Carubv10002098m.g, Carubv10002099m.g, Carubv10002103m.g, Carubv10002106m.g, Carubv10002109m.g, Carubv10002110m.g, Carubv10002114m.g, Carubv10002115m.g, Carubv10002118m.g, Carubv10002133m.g, Carubv10002140m.g, Carubv10002143m.g, Carubv10002146m.g, Carubv10002147m.g, Carubv10002148m.g, Carubv10002153m.g, Carubv10002160m.g, Carubv10002163m.g,
Carubv10002172m.g, Carubv10002181m.g, Carubv10002184m.g, Carubv10002192m.g, Carubv10002195m.g, Carubv10002197m.g, Carubv10002215m.g, Carubv10002216m.g, Carubv10002218m.g, Carubv10002225m.g, Carubv10002227m.g, Carubv10002236m.g, Carubv10002247m.g, Carubv10002249m.g, Carubv10002253m.g, Carubv10002258m.g, Carubv10002269m.g, Carubv10002270m.g, Carubv10002272m.g, Carubv10002273m.g, Carubv10002276m.g, Carubv10002288m.g, Carubv10002297m.g, Carubv10002300m.g, Carubv10002305m.g,
Carubv10002308m.g, Carubv10002309m.g, Carubv10002320m.g, Carubv10002330m.g, Carubv10002331m.g, Carubv10002338m.g, Carubv10002339m.g, Carubv10002343m.g, Carubv10002346m.g, Carubv10002347m.g, Carubv10002355m.g, Carubv10002360m.g, Carubv10002366m.g, Carubv10002367m.g, Carubv10002378m.g, Carubv10002380m.g, Carubv10002385m.g, Carubv10002389m.g, Carubv10002394m.g, Carubv10002411m.g, Carubv10002412m.g, Carubv10002413m.g, Carubv10002414m.g, Carubv10002418m.g, Carubv10002419m.g,
Carubv10002422m.g, Carubv10002423m.g, Carubv10002431m.g, Carubv10002436m.g, Carubv10002437m.g, Carubv10002439m.g, Carubv10002440m.g, Carubv10002446m.g, Carubv10002451m.g, Carubv10002457m.g, Carubv10002460m.g, Carubv10002466m.g, Carubv10002475m.g, Carubv10002477m.g, Carubv10002480m.g, Carubv10002484m.g, Carubv10002500m.g, Carubv10002502m.g, Carubv10002507m.g, Carubv10002512m.g, Carubv10002515m.g, Carubv10002516m.g, Carubv10002521m.g, Carubv10002527m.g, Carubv10002529m.g,
Carubv10002532m.g, Carubv10002534m.g, Carubv10002548m.g, Carubv10002555m.g, Carubv10002566m.g, Carubv10002569m.g, Carubv10002570m.g, Carubv10002572m.g, Carubv10002580m.g, Carubv10002596m.g, Carubv10002600m.g, Carubv10002601m.g, Carubv10002604m.g, Carubv10002607m.g, Carubv10002611m.g, Carubv10002615m.g, Carubv10002618m.g, Carubv10002623m.g, Carubv10002626m.g, Carubv10002629m.g, Carubv10002638m.g, Carubv10002650m.g, Carubv10002652m.g, Carubv10002654m.g, Carubv10002659m.g,
Carubv10002662m.g, Carubv10002669m.g, Carubv10002670m.g, Carubv10002671m.g, Carubv10002672m.g, Carubv10002683m.g, Carubv10002685m.g, Carubv10002691m.g, Carubv10002700m.g, Carubv10002705m.g, Carubv10002707m.g, Carubv10002712m.g, Carubv10002727m.g, Carubv10002728m.g, Carubv10002733m.g, Carubv10002743m.g, Carubv10002747m.g, Carubv10002748m.g, Carubv10002754m.g, Carubv10002758m.g, Carubv10002760m.g, Carubv10002761m.g, Carubv10002763m.g, Carubv10002765m.g, Carubv10002768m.g,
Carubv10002770m.g, Carubv10002775m.g, Carubv10002776m.g, Carubv10002785m.g, Carubv10002787m.g, Carubv10002791m.g, Carubv10002793m.g, Carubv10002794m.g, Carubv10002796m.g, Carubv10002799m.g, Carubv10002804m.g, Carubv10002806m.g, Carubv10002815m.g, Carubv10002817m.g, Carubv10002820m.g, Carubv10002822m.g, Carubv10002823m.g, Carubv10002828m.g, Carubv10002838m.g, Carubv10002844m.g, Carubv10002845m.g, Carubv10002846m.g, Carubv10002850m.g, Carubv10002851m.g, Carubv10002858m.g,
Carubv10002862m.g, Carubv10002865m.g, Carubv10002867m.g, Carubv10002871m.g, Carubv10002878m.g, Carubv10002884m.g, Carubv10002891m.g, Carubv10002893m.g, Carubv10002896m.g, Carubv10002900m.g, Carubv10002902m.g, Carubv10002905m.g, Carubv10002917m.g, Carubv10002921m.g, Carubv10002924m.g, Carubv10002932m.g, Carubv10002939m.g, Carubv10002949m.g, Carubv10002962m.g, Carubv10002964m.g, Carubv10002970m.g, Carubv10002981m.g, Carubv10002982m.g, Carubv10002985m.g, Carubv10002986m.g,
Carubv10002987m.g, Carubv10002991m.g, Carubv10003013m.g, Carubv10003016m.g, Carubv10003017m.g, Carubv10003022m.g, Carubv10003024m.g, Carubv10003028m.g, Carubv10003033m.g, Carubv10003039m.g, Carubv10003044m.g, Carubv10003045m.g, Carubv10003059m.g, Carubv10003062m.g, Carubv10003065m.g, Carubv10003070m.g, Carubv10003071m.g, Carubv10003077m.g, Carubv10003094m.g, Carubv10003100m.g, Carubv10003106m.g, Carubv10003107m.g, Carubv10003109m.g, Carubv10003113m.g, Carubv10003115m.g,
Carubv10003117m.g, Carubv10003118m.g, Carubv10003125m.g, Carubv10003128m.g, Carubv10003132m.g, Carubv10003140m.g, Carubv10003153m.g, Carubv10003162m.g, Carubv10003164m.g, Carubv10003165m.g, Carubv10003169m.g, Carubv10003171m.g, Carubv10003181m.g, Carubv10003183m.g, Carubv10003184m.g, Carubv10003185m.g, Carubv10003193m.g, Carubv10003200m.g, Carubv10003201m.g, Carubv10003205m.g, Carubv10003206m.g, Carubv10003207m.g, Carubv10003212m.g, Carubv10003214m.g, Carubv10003217m.g,
Carubv10003227m.g, Carubv10003230m.g, Carubv10003231m.g, Carubv10003233m.g, Carubv10003238m.g, Carubv10003239m.g, Carubv10003241m.g, Carubv10003246m.g, Carubv10003247m.g, Carubv10003251m.g, Carubv10003252m.g, Carubv10003253m.g, Carubv10003254m.g, Carubv10003255m.g, Carubv10003257m.g, Carubv10003260m.g, Carubv10003272m.g, Carubv10003280m.g, Carubv10003283m.g, Carubv10003284m.g, Carubv10003290m.g, Carubv10003295m.g, Carubv10003303m.g, Carubv10003308m.g, Carubv10003314m.g,
Carubv10003317m.g, Carubv10003318m.g, Carubv10003319m.g, Carubv10003320m.g, Carubv10003322m.g, Carubv10003325m.g, Carubv10003332m.g, Carubv10003334m.g, Carubv10003339m.g, Carubv10003348m.g, Carubv10003350m.g, Carubv10003361m.g, Carubv10003368m.g, Carubv10003371m.g, Carubv10003376m.g, Carubv10003379m.g, Carubv10003392m.g, Carubv10003408m.g, Carubv10003411m.g, Carubv10003412m.g, Carubv10003415m.g, Carubv10003417m.g, Carubv10003431m.g, Carubv10003437m.g, Carubv10003439m.g,
Carubv10003448m.g, Carubv10003460m.g, Carubv10003471m.g, Carubv10003476m.g, Carubv10003478m.g, Carubv10003479m.g, Carubv10003486m.g, Carubv10003490m.g, Carubv10003492m.g, Carubv10003495m.g, Carubv10003497m.g, Carubv10003500m.g, Carubv10003501m.g, Carubv10003515m.g, Carubv10003516m.g, Carubv10003520m.g, Carubv10003523m.g, Carubv10003530m.g, Carubv10003537m.g, Carubv10003538m.g, Carubv10003547m.g, Carubv10003558m.g, Carubv10003561m.g, Carubv10003562m.g, Carubv10003565m.g,
Carubv10003569m.g, Carubv10003578m.g, Carubv10003580m.g, Carubv10003586m.g, Carubv10003594m.g, Carubv10003599m.g, Carubv10003600m.g, Carubv10003603m.g, Carubv10003610m.g, Carubv10003620m.g, Carubv10003623m.g, Carubv10003626m.g, Carubv10003627m.g, Carubv10003630m.g, Carubv10003631m.g, Carubv10003634m.g, Carubv10003635m.g, Carubv10003637m.g, Carubv10003639m.g, Carubv10003640m.g, Carubv10003648m.g, Carubv10003652m.g, Carubv10003661m.g, Carubv10003675m.g, Carubv10003680m.g,
Carubv10003687m.g, Carubv10003688m.g, Carubv10003693m.g, Carubv10003702m.g, Carubv10003705m.g, Carubv10003706m.g, Carubv10003707m.g, Carubv10003709m.g, Carubv10003710m.g, Carubv10003716m.g, Carubv10003720m.g, Carubv10003725m.g, Carubv10003728m.g, Carubv10003732m.g, Carubv10003738m.g, Carubv10003743m.g, Carubv10003749m.g, Carubv10003750m.g, Carubv10003757m.g, Carubv10003767m.g, Carubv10003776m.g, Carubv10003785m.g, Carubv10003788m.g, Carubv10003789m.g, Carubv10003800m.g,
Carubv10003808m.g, Carubv10003813m.g, Carubv10003827m.g, Carubv10003831m.g, Carubv10003832m.g, Carubv10003834m.g, Carubv10003842m.g, Carubv10003851m.g, Carubv10003859m.g, Carubv10003861m.g, Carubv10003865m.g, Carubv10003866m.g, Carubv10003869m.g, Carubv10003876m.g, Carubv10003881m.g, Carubv10003889m.g, Carubv10003891m.g, Carubv10003898m.g, Carubv10003901m.g, Carubv10003902m.g, Carubv10003907m.g, Carubv10003915m.g, Carubv10003918m.g, Carubv10003928m.g, Carubv10003959m.g,
Carubv10003966m.g, Carubv10003969m.g, Carubv10003975m.g, Carubv10003976m.g, Carubv10003981m.g, Carubv10003982m.g, Carubv10003984m.g, Carubv10003985m.g, Carubv10003988m.g, Carubv10003989m.g, Carubv10003991m.g, Carubv10003998m.g, Carubv10004004m.g, Carubv10004011m.g, Carubv10004015m.g, Carubv10004019m.g, Carubv10004020m.g, Carubv10004021m.g, Carubv10004035m.g, Carubv10004040m.g, Carubv10004041m.g, Carubv10004045m.g, Carubv10004048m.g, Carubv10004049m.g, Carubv10004051m.g,
Carubv10004056m.g, Carubv10004059m.g, Carubv10004063m.g, Carubv10004065m.g, Carubv10004066m.g, Carubv10004067m.g, Carubv10004084m.g, Carubv10004085m.g, Carubv10004087m.g, Carubv10004089m.g, Carubv10004091m.g, Carubv10004093m.g, Carubv10004098m.g, Carubv10004103m.g, Carubv10004107m.g, Carubv10004108m.g, Carubv10004111m.g, Carubv10004113m.g, Carubv10004115m.g, Carubv10004117m.g, Carubv10004120m.g, Carubv10004124m.g, Carubv10004126m.g, Carubv10004127m.g, Carubv10004137m.g,
Carubv10004138m.g, Carubv10004140m.g, Carubv10004141m.g, Carubv10004157m.g, Carubv10004160m.g, Carubv10004161m.g, Carubv10004163m.g, Carubv10004166m.g, Carubv10004170m.g, Carubv10004176m.g, Carubv10004178m.g, Carubv10004179m.g, Carubv10004180m.g, Carubv10004181m.g, Carubv10004182m.g, Carubv10004184m.g, Carubv10004188m.g, Carubv10004192m.g, Carubv10004197m.g, Carubv10004202m.g, Carubv10004210m.g, Carubv10004211m.g, Carubv10004213m.g, Carubv10004216m.g, Carubv10004219m.g,
Carubv10004223m.g, Carubv10004228m.g, Carubv10004234m.g, Carubv10004235m.g, Carubv10004236m.g, Carubv10004238m.g, Carubv10004240m.g, Carubv10004244m.g, Carubv10004246m.g, Carubv10004247m.g, Carubv10004248m.g, Carubv10004252m.g, Carubv10004254m.g, Carubv10004258m.g, Carubv10004261m.g, Carubv10004263m.g, Carubv10004273m.g, Carubv10004288m.g, Carubv10004290m.g, Carubv10004294m.g, Carubv10004295m.g, Carubv10004296m.g, Carubv10004297m.g, Carubv10004299m.g, Carubv10004301m.g,
Carubv10004302m.g, Carubv10004312m.g, Carubv10004313m.g, Carubv10004319m.g, Carubv10004322m.g, Carubv10004324m.g, Carubv10004326m.g, Carubv10004329m.g, Carubv10004336m.g, Carubv10004339m.g, Carubv10004343m.g, Carubv10004345m.g, Carubv10004349m.g, Carubv10004359m.g, Carubv10004360m.g, Carubv10004366m.g, Carubv10004376m.g, Carubv10004381m.g, Carubv10004387m.g, Carubv10004396m.g, Carubv10004401m.g, Carubv10004405m.g, Carubv10004406m.g, Carubv10004416m.g, Carubv10004421m.g,
Carubv10004426m.g, Carubv10004433m.g, Carubv10004434m.g, Carubv10004435m.g, Carubv10004436m.g, Carubv10004437m.g, Carubv10004442m.g, Carubv10004443m.g, Carubv10004447m.g, Carubv10004449m.g, Carubv10004452m.g, Carubv10004454m.g, Carubv10004458m.g, Carubv10004459m.g, Carubv10004463m.g, Carubv10004466m.g, Carubv10004470m.g, Carubv10004472m.g, Carubv10004474m.g, Carubv10004479m.g, Carubv10004482m.g, Carubv10004485m.g, Carubv10004491m.g, Carubv10004494m.g, Carubv10004495m.g,
Carubv10004497m.g, Carubv10004500m.g, Carubv10004506m.g, Carubv10004518m.g, Carubv10004523m.g, Carubv10004528m.g, Carubv10004534m.g, Carubv10004535m.g, Carubv10004541m.g, Carubv10004542m.g, Carubv10004544m.g, Carubv10004548m.g, Carubv10004557m.g, Carubv10004558m.g, Carubv10004561m.g, Carubv10004566m.g, Carubv10004567m.g, Carubv10004573m.g, Carubv10004577m.g, Carubv10004578m.g, Carubv10004586m.g, Carubv10004587m.g, Carubv10004593m.g, Carubv10004603m.g, Carubv10004605m.g,
Carubv10004606m.g, Carubv10004607m.g, Carubv10004609m.g, Carubv10004612m.g, Carubv10004613m.g, Carubv10004614m.g, Carubv10004616m.g, Carubv10004617m.g, Carubv10004626m.g, Carubv10004627m.g, Carubv10004628m.g, Carubv10004629m.g, Carubv10004630m.g, Carubv10004640m.g, Carubv10004649m.g, Carubv10004650m.g, Carubv10004652m.g, Carubv10004656m.g, Carubv10004657m.g, Carubv10004667m.g, Carubv10004668m.g, Carubv10004670m.g, Carubv10004674m.g, Carubv10004679m.g, Carubv10004687m.g,
Carubv10004698m.g, Carubv10004704m.g, Carubv10004706m.g, Carubv10004707m.g, Carubv10004709m.g, Carubv10004712m.g, Carubv10004715m.g, Carubv10004723m.g, Carubv10004724m.g, Carubv10004726m.g, Carubv10004732m.g, Carubv10004733m.g, Carubv10004743m.g, Carubv10004746m.g, Carubv10004748m.g, Carubv10004749m.g, Carubv10004765m.g, Carubv10004770m.g, Carubv10004779m.g, Carubv10004787m.g, Carubv10004790m.g, Carubv10004792m.g, Carubv10004794m.g, Carubv10004795m.g, Carubv10004797m.g,
Carubv10004798m.g, Carubv10004799m.g, Carubv10004801m.g, Carubv10004804m.g, Carubv10004806m.g, Carubv10004814m.g, Carubv10004820m.g, Carubv10004823m.g, Carubv10004825m.g, Carubv10004839m.g, Carubv10004840m.g, Carubv10004841m.g, Carubv10004845m.g, Carubv10004849m.g, Carubv10004851m.g, Carubv10004852m.g, Carubv10004861m.g, Carubv10004868m.g, Carubv10004871m.g, Carubv10004872m.g, Carubv10004873m.g, Carubv10004874m.g, Carubv10004877m.g, Carubv10004882m.g, Carubv10004885m.g,
Carubv10004886m.g, Carubv10004890m.g, Carubv10004892m.g, Carubv10004896m.g, Carubv10004901m.g, Carubv10004905m.g, Carubv10004909m.g, Carubv10004910m.g, Carubv10004913m.g, Carubv10004914m.g, Carubv10004920m.g, Carubv10004923m.g, Carubv10004924m.g, Carubv10004929m.g, Carubv10004930m.g, Carubv10004932m.g, Carubv10004935m.g, Carubv10004938m.g, Carubv10004940m.g, Carubv10004944m.g, Carubv10004949m.g, Carubv10004950m.g, Carubv10004951m.g, Carubv10004953m.g, Carubv10004961m.g,
Carubv10004962m.g, Carubv10004969m.g, Carubv10004972m.g, Carubv10004974m.g, Carubv10004986m.g, Carubv10004995m.g, Carubv10004997m.g, Carubv10004999m.g, Carubv10005004m.g, Carubv10005008m.g, Carubv10005014m.g, Carubv10005023m.g, Carubv10005028m.g, Carubv10005034m.g, Carubv10005036m.g, Carubv10005042m.g, Carubv10005047m.g, Carubv10005049m.g, Carubv10005051m.g, Carubv10005053m.g, Carubv10005059m.g, Carubv10005060m.g, Carubv10005062m.g, Carubv10005063m.g, Carubv10005064m.g,
Carubv10005081m.g, Carubv10005084m.g, Carubv10005085m.g, Carubv10005086m.g, Carubv10005093m.g, Carubv10005099m.g, Carubv10005109m.g, Carubv10005110m.g, Carubv10005116m.g, Carubv10005118m.g, Carubv10005121m.g, Carubv10005123m.g, Carubv10005126m.g, Carubv10005128m.g, Carubv10005132m.g, Carubv10005138m.g, Carubv10005141m.g, Carubv10005145m.g, Carubv10005147m.g, Carubv10005148m.g, Carubv10005151m.g, Carubv10005157m.g, Carubv10005164m.g, Carubv10005165m.g, Carubv10005169m.g,
Carubv10005172m.g, Carubv10005176m.g, Carubv10005178m.g, Carubv10005179m.g, Carubv10005182m.g, Carubv10005186m.g, Carubv10005187m.g, Carubv10005191m.g, Carubv10005194m.g, Carubv10005195m.g, Carubv10005196m.g, Carubv10005198m.g, Carubv10005201m.g, Carubv10005210m.g, Carubv10005212m.g, Carubv10005215m.g, Carubv10005216m.g, Carubv10005221m.g, Carubv10005223m.g, Carubv10005228m.g, Carubv10005231m.g, Carubv10005233m.g, Carubv10005238m.g, Carubv10005241m.g, Carubv10005244m.g,
Carubv10005257m.g, Carubv10005260m.g, Carubv10005261m.g, Carubv10005270m.g, Carubv10005272m.g, Carubv10005276m.g, Carubv10005281m.g, Carubv10005282m.g, Carubv10005284m.g, Carubv10005295m.g, Carubv10005297m.g, Carubv10005300m.g, Carubv10005303m.g, Carubv10005307m.g, Carubv10005309m.g, Carubv10005312m.g, Carubv10005320m.g, Carubv10005325m.g, Carubv10005328m.g, Carubv10005331m.g, Carubv10005334m.g, Carubv10005341m.g, Carubv10005360m.g, Carubv10005363m.g, Carubv10005365m.g,
Carubv10005368m.g, Carubv10005369m.g, Carubv10005375m.g, Carubv10005379m.g, Carubv10005383m.g, Carubv10005387m.g, Carubv10005388m.g, Carubv10005405m.g, Carubv10005406m.g, Carubv10005408m.g, Carubv10005413m.g, Carubv10005417m.g, Carubv10005420m.g, Carubv10005429m.g, Carubv10005430m.g, Carubv10005431m.g, Carubv10005433m.g, Carubv10005434m.g, Carubv10005435m.g, Carubv10005442m.g, Carubv10005446m.g, Carubv10005452m.g, Carubv10005455m.g, Carubv10005460m.g, Carubv10005461m.g,
Carubv10005463m.g, Carubv10005464m.g, Carubv10005466m.g, Carubv10005468m.g, Carubv10005475m.g, Carubv10005478m.g, Carubv10005479m.g, Carubv10005485m.g, Carubv10005489m.g, Carubv10005497m.g, Carubv10005499m.g, Carubv10005500m.g, Carubv10005503m.g, Carubv10005505m.g, Carubv10005508m.g, Carubv10005514m.g, Carubv10005522m.g, Carubv10005523m.g, Carubv10005529m.g, Carubv10005530m.g, Carubv10005531m.g, Carubv10005537m.g, Carubv10005538m.g, Carubv10005539m.g, Carubv10005546m.g
